Organism: Lotus japonicus
Source: MapMan bin assignment (MapMan store resource 543)

Component (1):
lotjagi6g1v0357700

Component SPC25 (1):
lotjagi4g1v0230700

Component MUN/SPC24 (1):
lotjagi3g1v0013200

MapMan bin: Cell division > cell cycle organisation > chromosome segregation > kinetochore proteins > NDC80 outer kinetochore complex
Identifier: 13.2.3.3.2
Parent bin: Cell division > cell cycle organisation > chromosome segregation > kinetochore proteins
Child terms with annotated genes: Cell division > cell cycle organisation > chromosome segregation > kinetochore proteins > NDC80 outer kinetochore complex > component NDC80 (1); Cell division > cell cycle organisation > chromosome segregation > kinetochore proteins > NDC80 outer kinetochore complex > component SPC25 (1); Cell division > cell cycle organisation > chromosome segregation > kinetochore proteins > NDC80 outer kinetochore complex > component MUN/SPC24 (1)
